Glycogen biosynthesis in Brachybacterium endophyticum

Class: Glycan biosynthesis. Proteins placed by automatic annotation (unreviewed entries).

Member: glucose-1-phosphate adenylyltransferase (EC 2.7.7.27). Genes: glgC (DEO23_10850, A0A2U2RIJ9)
  alpha-D-glucose 1-phosphate + ATP + H(+) = ADP-alpha-D-glucose + diphosphate [RHEA:12120]
Other members. Genes: glgB (DEO23_12525, A0A2U2RI99)
